L-cysteine biosynthesis in Halopseudomonas laoshanensis

Class: Amino-acid biosynthesis. Proteins placed by automatic annotation (unreviewed entries).

Sub-pathway: L-cysteine from L-serine
Step 2 of 2: cysteine synthase (EC 2.5.1.47). Genes: DT594_14830 (A0A7V7GSB4), cysK (DT594_04680, A0A7V7GWE8)
  O-acetyl-L-serine + hydrogen sulfide = L-cysteine + acetate [RHEA:14829]
